# RNA biosynthesis > transcriptional regulation > transcription factor (MADS/AGL)

Organism: Oryza sativa Kitaake
Source: MapMan bin assignment (PLAZA 5.0)

Genes assigned to this bin (75):
- OsKitaake12g137400
- OsKitaake07g006200
- OsKitaake04g073600
- OsKitaake05g068300
- OsKitaake11g082400
- OsKitaake03g114300
- OsKitaake02g051400
- OsKitaake02g003600
- OsKitaake08g161800
- OsKitaake09g007600
- OsKitaakeM050502
- OsKitaake04g236000
- OsKitaake01g445200
- OsKitaake01g157700
- OsKitaake08g225600
- OsKitaake11g082500
- OsKitaake08g107200
- OsKitaake10g173500
- OsKitaake04g142100
- OsKitaake06g246400
- OsKitaake03g089000
- OsKitaake04g073700
- OsKitaake01g072400
- OsKitaake05g166500
- OsKitaake04g073500
- OsKitaake03g019800
- OsKitaake01g310100
- OsKitaake01g131700
- OsKitaake02g220700
- OsKitaake02g288300
- OsKitaake04g105500
- OsKitaake11g221200
- OsKitaake04g259600
- OsKitaake03g341800
- OsKitaake06g085100
- OsKitaake04g156000
- OsKitaake06g280100
- OsKitaake06g080600
- OsKitaake01g157600
- OsKitaake09g008200
- OsKitaake05g106000
- OsKitaake02g341900
- OsKitaake01g439900
- OsKitaake12g104700
- OsKitaake06g167900
- OsKitaake02g056100
- OsKitaake03g341700
- OsKitaake06g045200
- OsKitaake01g079800
- OsKitaake03g404200
- OsKitaake02g321300
- OsKitaake08g197000
- OsKitaake05g068400
- OsKitaake12g104400
- OsKitaake01g492700
- OsKitaake09g157900
- OsKitaake08g009700
- OsKitaake01g157800
- OsKitaake07g025001
- OsKitaake04g069900
- OsKitaake08g225500
- OsKitaake03g067300
- OsKitaake01g424400
- OsKitaake04g105300
- OsKitaake01g131500
- OsKitaake10g165826
- OsKitaake01g452100
- OsKitaake01g443900
- OsKitaake06g147500
- OsKitaake04g142300
- OsKitaake07g222100
- OsKitaake10g165825
- OsKitaake06g004700
- OsKitaake01g426800
- OsKitaake03g240700

Identifier: 15.5.14
Parent bin: RNA biosynthesis > transcriptional regulation
